A KEGG organism pathway
Organism: Alternaria alternata (Eukaryotes > Fungi > Ascomycetes > Dothideomycetes)
Projected from a reference pathway through KEGG orthologs, so not all of it need apply to this organism.

[Reaction sequence 1]
(1) UDP => dUDP. dUDP + Thioredoxin disulfide + H2O <=> Thioredoxin + UDP (R02018, EC 1.17.4.1). Catalysed by ribonucleoside-diphosphate reductase subunit M1: CC77DRAFT_967266; ribonucleoside-diphosphate reductase subunit M2: CC77DRAFT_1048165.
(2) dUDP <=> dUTP. ATP + dUDP <=> ADP + dUTP (R02331, EC 2.7.4.6). Catalysed by nucleoside-diphosphate kinase: CC77DRAFT_1018450.
(3) dUTP => dUMP. dUTP + H2O <=> dUMP + Diphosphate (R02100, EC 3.6.1.23). Catalysed by dUTP diphosphatase: CC77DRAFT_404482.
(4) dUMP => dTMP. dUMP + 5,10-Methylenetetrahydrofolate <=> Dihydrofolate + dTMP (R02101, EC 2.1.1.45). Catalysed by thymidylate synthase: CC77DRAFT_1017688.
(5) dTMP => dTDP. ATP + dTMP <=> ADP + dTDP (R02094, EC 2.7.4.9). Catalysed by dTMP kinase: CC77DRAFT_1048599.
(6) dTDP <=> dTTP. ATP + dTDP <=> ADP + dTTP (R02093, EC 2.7.4.6). Catalysed by nucleoside-diphosphate kinase: CC77DRAFT_1018450.

[Reaction sequence 2]
(1) UMP <=> UDP. ATP + UMP <=> ADP + UDP (R00158, EC 2.7.4.14). Catalysed by UMP-CMP kinase: CC77DRAFT_1057038, CC77DRAFT_987803.
(2) UDP <=> UTP. ATP + UDP <=> ADP + UTP (R00156, EC 2.7.4.6). Catalysed by nucleoside-diphosphate kinase: CC77DRAFT_1018450.
(3) UTP => CTP. ATP + UTP + Ammonia <=> ADP + Orthophosphate + CTP (R00571, EC 6.3.4.2). Catalysed by CTP synthase: CC77DRAFT_1015587. Alternatively: ATP + UTP + L-Glutamine + H2O <=> ADP + Orthophosphate + CTP + L-Glutamate (R00573, EC 6.3.4.2). Catalysed by CTP synthase: CC77DRAFT_1015587.
(4) CTP <=> CDP. ATP + CDP <=> ADP + CTP (R00570, EC 2.7.4.6). Catalysed by nucleoside-diphosphate kinase: CC77DRAFT_1018450.

[Reaction sequence 3]
(1) ADP => dADP. dADP + Thioredoxin disulfide + H2O <=> Thioredoxin + ADP (R02017, EC 1.17.4.1). Catalysed by ribonucleoside-diphosphate reductase subunit M1: CC77DRAFT_967266; ribonucleoside-diphosphate reductase subunit M2: CC77DRAFT_1048165.
(2) dADP => dATP. ATP + dADP <=> ADP + dATP (R01137, EC 2.7.4.6). Catalysed by nucleoside-diphosphate kinase: CC77DRAFT_1018450.
(3) New starting compound: GDP => dGDP. dGDP + Thioredoxin disulfide + H2O <=> GDP + Thioredoxin (R02019, EC 1.17.4.1). Catalysed by ribonucleoside-diphosphate reductase subunit M1: CC77DRAFT_967266; ribonucleoside-diphosphate reductase subunit M2: CC77DRAFT_1048165.
(4) dGDP => dGTP. ATP + dGDP <=> ADP + dGTP (R01857, EC 2.7.4.6). Catalysed by nucleoside-diphosphate kinase: CC77DRAFT_1018450.
(5) New starting compound: CDP => dCDP. dCDP + Thioredoxin disulfide + H2O <=> Thioredoxin + CDP (R02024, EC 1.17.4.1). Catalysed by ribonucleoside-diphosphate reductase subunit M1: CC77DRAFT_967266; ribonucleoside-diphosphate reductase subunit M2: CC77DRAFT_1048165.
(6) dCDP <=> dCTP. ATP + dCDP <=> ADP + dCTP (R02326, EC 2.7.4.6). Catalysed by nucleoside-diphosphate kinase: CC77DRAFT_1018450.
(7) New starting compound: UDP => dUDP. Reaction R02018 (CC77DRAFT_967266, CC77DRAFT_1048165), as in step 1 of reaction sequence 1.
(8) dUDP <=> dUTP. Reaction R02331 (CC77DRAFT_1018450), as in step 2 of reaction sequence 1.

[Reaction sequence 4]
(1) L-Glutamine => Carbamoyl phosphate. 2 ATP + L-Glutamine + HCO3- + H2O <=> 2 ADP + Orthophosphate + L-Glutamate + Carbamoyl phosphate (R00575, EC 6.3.5.5). Catalysed by carbamoyl-phosphate synthase large subunit: CC77DRAFT_1024496; carbamoyl-phosphate synthase / aspartate carbamoyltransferase: CC77DRAFT_989762.
(2) Carbamoyl phosphate => N-Carbamoyl-L-aspartate. Carbamoyl phosphate + L-Aspartate <=> Orthophosphate + N-Carbamoyl-L-aspartate (R01397, EC 2.1.3.2). Catalysed by carbamoyl-phosphate synthase / aspartate carbamoyltransferase: CC77DRAFT_989762.
(3) N-Carbamoyl-L-aspartate <=> (S)-Dihydroorotate. (S)-Dihydroorotate + H2O <=> N-Carbamoyl-L-aspartate (R01993, EC 3.5.2.3). Catalysed by dihydroorotase: CC77DRAFT_977466.
(4) (S)-Dihydroorotate <=> Orotate. (S)-Dihydroorotate + Fumarate <=> Orotate + Succinate (R01867, EC 1.3.98.1). Catalysed by dihydroorotate dehydrogenase (fumarate): CC77DRAFT_1019245. Alternatively: (S)-Dihydroorotate + Quinone <=> Orotate + Hydroquinone (R01868, EC 1.3.5.2). Catalysed by dihydroorotate dehydrogenase: CC77DRAFT_982905.
(5) Orotate + 5-Phospho-alpha-D-ribose 1-diphosphate <=> Orotidine 5'-phosphate. Orotidine 5'-phosphate + Diphosphate <=> Orotate + 5-Phospho-alpha-D-ribose 1-diphosphate (R01870, EC 2.4.2.10). Catalysed by orotate phosphoribosyltransferase: CC77DRAFT_1017700; uridine monophosphate synthetase: CC77DRAFT_1096427.
(6) Orotidine 5'-phosphate => UMP. Orotidine 5'-phosphate <=> UMP + CO2 (R00965, EC 4.1.1.23). Catalysed by uridine monophosphate synthetase: CC77DRAFT_1096427.

[Further reactions]
  5,6-Dihydrouracil <=> 3-Ureidopropionate. 5,6-Dihydrouracil + H2O <=> 3-Ureidopropionate (R02269, EC 3.5.2.2). Catalysed by dihydropyrimidinase: CC77DRAFT_1025844.
  (R)-5,6-Dihydrothymine <=> (R)-3-Ureidoisobutyrate. (R)-5,6-Dihydrothymine + H2O <=> (R)-3-Ureidoisobutyrate (R03055, EC 3.5.2.2). Catalysed by dihydropyrimidinase: CC77DRAFT_1025844.
  3-Oxopropanoate => 3-Hydroxypropanoate. 3-Hydroxypropanoate + NADP+ <=> 3-Oxopropanoate + NADPH + H+ (R09289, EC 1.1.1.-). Catalysed by 3-hydroxy acid dehydrogenase / malonic semialdehyde reductase: CC77DRAFT_1018803, CC77DRAFT_1031545, CC77DRAFT_1034988.
  Uracil => UMP. UMP + Diphosphate <=> Uracil + 5-Phospho-alpha-D-ribose 1-diphosphate (R00966, EC 2.4.2.9). Catalysed by uracil phosphoribosyltransferase: CC77DRAFT_1026210, CC77DRAFT_139079.
  UMP => Uridine. UMP + H2O <=> Uridine + Orthophosphate (R00963, EC 3.1.3.5). Catalysed by 5'/3'-nucleotidase: CC77DRAFT_1033082.
  Uridine => UMP. ATP + Uridine <=> ADP + UMP (R00964, EC 2.7.1.48). Catalysed by uridine kinase: CC77DRAFT_1020676.
  Uracil <=> Pseudouridine 5'-phosphate. Uracil + D-Ribose 5-phosphate <=> Pseudouridine 5'-phosphate + H2O (R01055, EC 4.2.1.70). Catalysed by pseudouridylate synthase / pseudouridine kinase: CC77DRAFT_1000577.
  Uridine => UMP. UTP + Uridine <=> UDP + UMP (R00967). Catalysed by uridine kinase: CC77DRAFT_1020676.
  Uridine => UMP. GTP + Uridine <=> GDP + UMP (R00968, EC 2.7.1.48). Catalysed by uridine kinase: CC77DRAFT_1020676.
  Uridine => UMP. ITP + Uridine <=> IDP + UMP (R00970). Catalysed by uridine kinase: CC77DRAFT_1020676.
  Uridine => Uracil. Uridine + H2O <=> Uracil + D-Ribose (R01080, EC 3.2.2.3). Catalysed by uridine nucleosidase: CC77DRAFT_1017876.
  Uridine => UMP. dGTP + Uridine <=> dGDP + UMP (R01880). Catalysed by uridine kinase: CC77DRAFT_1020676.
  Uridine => UMP. dTTP + Uridine <=> dTDP + UMP (R02097). Catalysed by uridine kinase: CC77DRAFT_1020676.
  Uridine => UMP. dCTP + Uridine <=> dCDP + UMP (R02327). Catalysed by uridine kinase: CC77DRAFT_1020676.
  Uridine => UMP. dUTP + Uridine <=> dUDP + UMP (R02332). Catalysed by uridine kinase: CC77DRAFT_1020676.
  UDP => UMP. UDP + H2O <=> UMP + Orthophosphate (R00155, EC 3.6.1.5). Catalysed by Golgi apyrase: CC77DRAFT_1020560.
  dUMP => dUDP. ATP + dUMP <=> ADP + dUDP (R02098, EC 2.7.4.9). Catalysed by dTMP kinase: CC77DRAFT_1048599.
  dUMP => Deoxyuridine. dUMP + H2O <=> Deoxyuridine + Orthophosphate (R02102, EC 3.1.3.5, 3.1.3.89). Catalysed by 5'/3'-nucleotidase: CC77DRAFT_1033082; 5'-deoxynucleotidase: CC77DRAFT_981804.
  dTMP => Thymidine. dTMP + H2O <=> Thymidine + Orthophosphate (R01569, EC 3.1.3.5, 3.1.3.89). Catalysed by 5'/3'-nucleotidase: CC77DRAFT_1033082; 5'-deoxynucleotidase: CC77DRAFT_981804.
  dTDP => dTMP. dTDP + H2O <=> dTMP + Orthophosphate (R02092, EC 3.6.1.5). Catalysed by Golgi apyrase: CC77DRAFT_1020560.
  dTTP => dTDP. dTTP + H2O <=> dTDP + Orthophosphate (R02095, EC 3.6.1.5). Catalysed by Golgi apyrase: CC77DRAFT_1020560.
  dTTP => dTMP. dTTP + H2O <=> dTMP + Diphosphate (R11323, EC 3.6.1.-). Catalysed by nucleoside triphosphate pyrophosphatase: CC77DRAFT_408455.
  UTP => UDP. UTP + H2O <=> UDP + Orthophosphate (R00159, EC 3.6.1.5). Catalysed by Golgi apyrase: CC77DRAFT_1020560.
  UTP => UMP. UTP + H2O <=> UMP + Diphosphate (R00662, EC 3.6.1.-). Catalysed by nucleoside triphosphate pyrophosphatase: CC77DRAFT_408455.
  CTP => CMP. CTP + H2O <=> CMP + Diphosphate (R00515, EC 3.6.1.-). Catalysed by nucleoside triphosphate pyrophosphatase: CC77DRAFT_408455.
  Cytidine => CMP. ATP + Cytidine <=> ADP + CMP (R00513, EC 2.7.1.48). Catalysed by uridine kinase: CC77DRAFT_1020676.
  CMP => Cytidine. CMP + H2O <=> Cytidine + Orthophosphate (R00511, EC 3.1.3.5). Catalysed by 5'/3'-nucleotidase: CC77DRAFT_1033082.
  Cytidine => CMP. UTP + Cytidine <=> UDP + CMP (R00516). Catalysed by uridine kinase: CC77DRAFT_1020676.
  CMP <=> CDP. ATP + CMP <=> ADP + CDP (R00512, EC 2.7.4.14). Catalysed by UMP-CMP kinase: CC77DRAFT_1057038, CC77DRAFT_987803.
  CDP => CMP. CDP + H2O <=> CMP + Orthophosphate (R00514, EC 3.6.1.5). Catalysed by Golgi apyrase: CC77DRAFT_1020560.
  dCMP => dUMP. dCMP + H2O <=> dUMP + Ammonia (R01663, EC 3.5.4.12). Catalysed by dCMP deaminase: CC77DRAFT_1064812.
  dCMP => Deoxycytidine. dCMP + H2O <=> Deoxycytidine + Orthophosphate (R01664, EC 3.1.3.5, 3.1.3.89). Catalysed by 5'/3'-nucleotidase: CC77DRAFT_1033082; 5'-deoxynucleotidase: CC77DRAFT_981804.
  dCMP <=> dCDP. ATP + dCMP <=> ADP + dCDP (R01665, EC 2.7.4.14). Catalysed by UMP-CMP kinase: CC77DRAFT_1057038, CC77DRAFT_987803.
  2'-Deoxy-5-hydroxymethylcytidine-5'-diphosphate => 2'-Deoxy-5-hydroxymethylcytidine-5'-triphosphate. 2'-Deoxy-5-hydroxymethylcytidine-5'-diphosphate + ATP <=> 2'-Deoxy-5-hydroxymethylcytidine-5'-triphosphate + ADP (R00139, EC 2.7.4.6). Catalysed by nucleoside-diphosphate kinase: CC77DRAFT_1018450.
  Deoxycytidine => Deoxyuridine. Deoxycytidine + H2O <=> Deoxyuridine + Ammonia (R02485, EC 3.5.4.5). Catalysed by cytidine deaminase: CC77DRAFT_1053600.
  Cytidine => CMP. GTP + Cytidine <=> GDP + CMP (R00517, EC 2.7.1.48). Catalysed by uridine kinase: CC77DRAFT_1020676.
  Cytidine => CMP. dATP + Cytidine <=> dADP + CMP (R01548). Catalysed by uridine kinase: CC77DRAFT_1020676.
  Cytidine => Uridine. Cytidine + H2O <=> Uridine + Ammonia (R01878, EC 3.5.4.5). Catalysed by cytidine deaminase: CC77DRAFT_1053600.
  Cytidine => CMP. dGTP + Cytidine <=> dGDP + CMP (R02091). Catalysed by uridine kinase: CC77DRAFT_1020676.
  Cytidine => CMP. dCTP + Cytidine <=> dCDP + CMP (R02371). Catalysed by uridine kinase: CC77DRAFT_1020676.
  Cytidine => CMP. dUTP + Cytidine <=> dUDP + CMP (R02372). Catalysed by uridine kinase: CC77DRAFT_1020676.
  CTP => CDP. CTP + H2O <=> CDP + Orthophosphate (R00569, EC 3.6.1.5). Catalysed by Golgi apyrase: CC77DRAFT_1020560.
  Pseudouridine => Pseudouridine 5'-phosphate. ATP + Pseudouridine <=> ADP + Pseudouridine 5'-phosphate (R03315, EC 2.7.1.83). Catalysed by pseudouridylate synthase / pseudouridine kinase: CC77DRAFT_1000577.
  3'-UMP => Uridine. 3'-UMP + H2O <=> Uridine + Orthophosphate (R01877, EC 3.1.3.6). Catalysed by 5'/3'-nucleotidase: CC77DRAFT_1033082.
  3'-CMP => Cytidine. 3'-CMP + H2O <=> Cytidine + Orthophosphate (R02370, EC 3.1.3.6). Catalysed by 5'/3'-nucleotidase: CC77DRAFT_1033082.

This pathway is Pyrimidine metabolism - Alternaria alternata.
KEGG pathway aalt00240
Class: Metabolism > Nucleotide metabolism

[Modules complete in this genome]
  Pyrimidine ribonucleotide biosynthesis, UMP => UDP/UTP,CDP/CTP (M00052)
  Deoxyribonucleotide biosynthesis, ADP/GDP/CDP/UDP => dATP/dGTP/dCTP/dUTP (M00053)
  Pyrimidine deoxyribonucleotide biosynthesis, UDP => dTTP (M00938)
